Organism: Isoalcanivorax pacificus W11-5, genome GCF_000299335.2 (Gammaproteobacteria); 3 of 12 orthologous groups of one pathway present.

- MenH, 2-succinyl-6-hydroxy-2,4-cyclohexadiene-1-carboxylate synthase (COG0596; EC 4.2.99.20): S7S_RS01580 (WP_041025845.1, 321 aa), S7S_RS01800 (WP_041025880.1, 267 aa), S7S_RS02385 (WP_052269198.1, 311 aa), S7S_RS06090 (WP_008738008.1, 294 aa), S7S_RS08115 (WP_008735876.1, 275 aa), S7S_RS08120 (WP_008735878.1, 280 aa), S7S_RS08395 (WP_008735980.1, 331 aa), S7S_RS09300 (WP_008737775.1, 323 aa), S7S_RS11385 (WP_008737099.1, 322 aa), S7S_RS13365 (WP_008734267.1, 277 aa), S7S_RS13715 (WP_008734158.1, 430 aa), S7S_RS15180 (WP_008733615.1, 331 aa), S7S_RS16345 (WP_008733246.1, 570 aa), S7S_RS16455 (WP_008733200.1, 268 aa), S7S_RS17065 (WP_008732995.1, 276 aa), S7S_RS17120 (WP_035202873.1, 318 aa)
  5-enolpyruvoyl-6-hydroxy-2-succinyl-cyclohex-3-ene-1-carboxylate = (1R,6R)-6-hydroxy-2-succinyl-cyclohexa-2,4-diene-1-carboxylate + pyruvate
- MenE/FadK, O-succinylbenzoic acid-CoA ligase (COG0318; EC 6.2.1.26): S7S_RS03435 (WP_008740432.1, 610 aa), S7S_RS05340 (WP_008737439.1, 656 aa), S7S_RS06590 (WP_008738980.1, 528 aa), S7S_RS06665 (WP_008738947.1, 559 aa), S7S_RS06715 (WP_008738937.1, 518 aa), S7S_RS10390 (WP_008735204.1, 610 aa), S7S_RS11420 (WP_008737085.1, 516 aa), S7S_RS18550 (WP_008734428.1, 546 aa)
  2-succinylbenzoate + ATP + CoA = 2-succinylbenzoyl-CoA + AMP + diphosphate
- FadM, 1,4-dihydroxy-2-naphthoyl-CoA hydrolase (COG0824; EC 3.1.2.28): S7S_RS05710 (WP_008737858.1, 181 aa), S7S_RS06315 (WP_008739803.1, 136 aa), S7S_RS07305 (WP_008739235.1, 146 aa), S7S_RS12325 (WP_008736691.1, 146 aa), S7S_RS12980 (WP_008738492.1, 132 aa), S7S_RS15475 (WP_008733520.1, 137 aa), S7S_RS18575 (WP_008734417.1, 177 aa)
  1,4-dihydroxy-2-naphthoyl-CoA + H2O = 1,4-dihydroxy-2-naphthoate + CoA + H(+)
Not found in this genome: MenF (COG1169), MenD (COG1165), MenC (COG1441), MenB (COG0447), MenA (COG1575), MqnA (COG1427), Add (COG1816), MtnN (COG0775), MqnD (COG2107)

Pathway or system: Menaquinone biosynthesis.
